EMBL GEMs Chromohalobacter salexigens DSM 3043: PHAs Metabolism
Organism: Chromohalobacter salexigens DSM 3043
24 reactions and 3 genes.
The model file names no subsystems; reactions are grouped by the subsystem or pathway that their identifiers have in BiGG, VMH, KEGG or MetaCyc, so a group may be only a fragment of its pathway.

- (R)-3-Hydroxydecanoyl-[acyl-carrier protein] + CoA <-> Acyl carrier protein + (R)-Hydroxydecanoyl-CoA in the cytosol. 3 Hydroxyacyl ACPCoA Transacylase, no gene assigned.
- (R)-3-Hydroxydodecanoyl-[acyl-carrier protein] + CoA <-> Acyl carrier protein + (R)-3-Hydroxydodecanoyl-CoA in the cytosol. 3 Hydroxyacyl ACPCoA Transacylase, no gene assigned.
- (R)-3-Hydroxytetradecanoyl-[acyl-carrier protein] + CoA <-> Acyl carrier protein + (R)-3-hydroxytetradecanoyl-coa in the cytosol. 3 Hydroxyacyl ACPCoA Transacylase, no gene assigned.
- (R)-3-Hydroxyhexanoyl-[acyl-carrier protein] + CoA <-> Acyl carrier protein + (R)-Hydroxyhexanoyl-CoA in the cytosol. 3 Hydroxyacyl ACPCoA Transacylase, no gene assigned.
- (R)-3-Hydroxyoctanoyl-[acyl-carrier protein] + CoA <-> Acyl carrier protein + (R)-Hydroxyoctanoyl-CoA in the cytosol. 3 Hydroxyacyl ACPCoA Transacylase, no gene assigned.
- (R)-Hydroxyoctanoyl-CoA + Medium-chain length Polyhydroxyalkanoate growing. -> CoA + C8:0-Medium-chain length Polyhydroxyalkanoate. in the cytosol. PHAPC80, encoded by phaC.
- CoA + C8:0-Medium-chain length Polyhydroxyalkanoate. -> (R)-Hydroxyoctanoyl-CoA + Medium-chain length Polyhydroxyalkanoate growing. in the cytosol. DPHAPC80, encoded by CSAL_RS00535.
- 3-Oxooctanoyl-CoA + H+ + NADPH <-> NADP+ + (R)-Hydroxyoctanoyl-CoA in the cytosol. 3R  3 Hydroxyacyl CoANADP oxidoreductase (EC 1.1.1.36), encoded by fabG.
- (R)-Hydroxydecanoyl-CoA + Medium-chain length Polyhydroxyalkanoate growing. -> CoA + C10:0-Medium-chain length Polyhydroxyalkanoate. in the cytosol. PHAPC100, encoded by phaC.
- CoA + C10:0-Medium-chain length Polyhydroxyalkanoate. -> (R)-Hydroxydecanoyl-CoA + Medium-chain length Polyhydroxyalkanoate growing. in the cytosol. DPHAPC100, encoded by CSAL_RS00535.
- 3-Oxodecanoyl-CoA + H+ + NADPH <-> NADP+ + (R)-Hydroxydecanoyl-CoA in the cytosol. 3R  3 Hydroxyacyl CoANADP oxidoreductase (EC 1.1.1.36), encoded by fabG.
- (R)-3-Hydroxydodecanoyl-CoA + Medium-chain length Polyhydroxyalkanoate growing. -> CoA + C12:0-Medium-chain length Polyhydroxyalkanoate. in the cytosol. PHAPC120, encoded by phaC.
- CoA + C12:0-Medium-chain length Polyhydroxyalkanoate. -> (R)-3-Hydroxydodecanoyl-CoA + Medium-chain length Polyhydroxyalkanoate growing. in the cytosol. DPHAPC120, encoded by CSAL_RS00535.
- 3-Oxododecanoyl-CoA + H+ + NADPH <-> NADP+ + (R)-3-Hydroxydodecanoyl-CoA in the cytosol. R  Hydroxyacyl CoANADP oxidoreductase, encoded by fabG.
- (R)-Hydroxydodecanoyl-5-en-CoA + Medium-chain length Polyhydroxyalkanoate growing. -> CoA + C12:1-Medium-chain length Polyhydroxyalkanoate. in the cytosol. PHAPC121, encoded by phaC.
- CoA + C12:1-Medium-chain length Polyhydroxyalkanoate. -> (R)-Hydroxydodecanoyl-5-en-CoA + Medium-chain length Polyhydroxyalkanoate growing. in the cytosol. DPHAPC121, encoded by CSAL_RS00535.
- (R)-3-hydroxytetradecanoyl-coa + Medium-chain length Polyhydroxyalkanoate growing. -> CoA + C14:0-Medium-chain length Polyhydroxyalkanoate. in the cytosol. PHAPC140, encoded by phaC.
- CoA + C14:0-Medium-chain length Polyhydroxyalkanoate. -> (R)-3-hydroxytetradecanoyl-coa + Medium-chain length Polyhydroxyalkanoate growing. in the cytosol. DPHAPC140, encoded by CSAL_RS00535.
- 3-Oxotetradecanoyl-CoA + H+ + NADPH <-> NADP+ + (R)-3-hydroxytetradecanoyl-coa in the cytosol. 3R  3 Hydroxyacyl CoANADP oxidoreductase (EC 1.1.1.36), encoded by fabG.
- (R)-3-hydroxy-cis-myristol-7-eoyl-CoA + Medium-chain length Polyhydroxyalkanoate growing. -> CoA + C14:1-Medium-chain length Polyhydroxyalkanoate. in the cytosol. PHAPC141, encoded by phaC.
- CoA + C14:1-Medium-chain length Polyhydroxyalkanoate. -> (R)-3-hydroxy-cis-myristol-7-eoyl-CoA + Medium-chain length Polyhydroxyalkanoate growing. in the cytosol. DPHAPC141, encoded by CSAL_RS00535.
- (R)-Hydroxyhexanoyl-CoA + Medium-chain length Polyhydroxyalkanoate growing. -> CoA + C6:0-Medium-chain length Polyhydroxyalkanoate in the cytosol. PHAPC60, encoded by phaC.
- CoA + C6:0-Medium-chain length Polyhydroxyalkanoate -> (R)-Hydroxyhexanoyl-CoA + Medium-chain length Polyhydroxyalkanoate growing. in the cytosol. DPHAPC60, encoded by CSAL_RS00535.
- 3-Oxohexanoyl-CoA + H+ + NADPH <-> NADP+ + (R)-Hydroxyhexanoyl-CoA in the cytosol. 3R  3 Hydroxyacyl CoANADP oxidoreductase (EC 1.1.1.36), encoded by fabG.

Genes: CSAL_RS00535, phaC, fabG